Integrated stress response (ISR) signaling pathway - Coxiella mudrowiae
KEGG pathway cey04156
Organism: Coxiella mudrowiae (Prokaryotes > Bacteria > other Gammaproteobacteria > Coxiella)
Genes are placed on KEGG's reference pathway by orthology. The organism may not use every step.
Class: Cellular Processes > Cell growth and death

[Genes]
* htpG (CleRT_12940): Chaperone protein HtpG [K04079]
* CleRT_t001: tRNA-Met [K14230]
* CleRT_t003: tRNA-Met [K14230]
* CleRT_t007: tRNA-Met [K14230]
* dnaK (CleRT_11840): Chaperone protein DnaK [K04043]
* groL (CleRT_02030): 60 kDa chaperonin [K04077; EC 5.6.1.7]
